A KEGG organism pathway
Organism: Enterobacter intestinihominis (Prokaryotes > Bacteria > Enterobacteria > Enterobacter)
Projected from a reference pathway through KEGG orthologs, so not all of it need apply to this organism.
Only part of this genome's gene assignments is listed here.

Interactions and regulation (reference wiring, genes placed by orthology)
  beta-Lactam antibiotics inhibits mrcA, mrdA, ftsI and tolC.
  beta-Lactam antibiotics indirectly activates oppF.
  oppF indirectly activates nagZ.

Genes
  nagZ (ACN6BD_08290): beta-N-acetylhexosaminidase [K01207; EC 3.2.1.52]
  ftsI (ACN6BD_03590): cell division protein FtsI (penicillin-binding protein 3) [K03587; EC 3.4.16.4]
  ftsI (ACN6BD_12990): cell division protein FtsI (penicillin-binding protein 3) [K03587; EC 3.4.16.4]
  mrcA (ACN6BD_20800): penicillin-binding protein 1A [K05366; EC 2.4.99.28, 3.4.16.4]
  mrdA (ACN6BD_06055): penicillin-binding protein 2 [K05515; EC 3.4.16.4]
  oppF (ACN6BD_12330): oligopeptide transport system ATP-binding protein [K10823]
  tolC (ACN6BD_19160): outer membrane protein [K12340]

Name of this pathway: beta-Lactam resistance - Enterobacter intestinihominis
KEGG pathway eit01501
Class: Human Diseases > Drug resistance: antimicrobial
